A KEGG organism pathway
Organism: Nitrospira japonica (Prokaryotes > Bacteria > Nitrospirota > Nitrospira)
Derived from the reference map by orthology, which does not show that the pathway is active here.

[Genes]
  NSJP_2825: Aspartate racemase [K01779; EC 5.1.1.13]

The pathway described above: Nonribosomal peptide structures - Nitrospira japonica
KEGG pathway nja01054
Class: Metabolism > Metabolism of terpenoids and polyketides
